Organism: Francisella tularensis sub tularensis SCHU S4, genome GCF_000008985.1 (Gammaproteobacteria); 2 of 6 orthologous groups of one pathway present.

- GdhA, Glutamate dehydrogenase (COG0334; EC 1.4.1.2;EC 1.4.1.4): FTT_RS01975 (WP_003020063.1, 449 aa)
  L-glutamate + NAD(+) + H2O = 2-oxoglutarate + NH4(+) + NADH + H(+); L-glutamate + NADP(+) + H2O = 2-oxoglutarate + NH4(+) + NADPH + H(+)
- GlnA, Glutamine synthetase (COG0174; EC 6.3.1.2): FTT_RS01020 (WP_003021839.1, 345 aa)
  L-glutamate + NH4(+) + ATP = L-glutamine + ADP + phosphate + H(+)
Not found in this genome: GltB1 (COG0067), GltB2 (COG0069), GltB3 (COG0070), GltD (COG0493)

Pathway or system: Glutamine biosynthesis.
